L-histidine degradation into L-glutamate in Pseudomonas multiresinivorans

Class: Amino-acid degradation. Proteins placed by automatic annotation (unreviewed entries).

Sub-pathway: N-formimidoyl-L-glutamate from L-histidine
Step 1 of 3: histidine ammonia-lyase (EC 4.3.1.3). Genes: hutH (G4G71_05180, A0A7Z3BI58), hutH (G4G71_05215, A0A7Z3GPM0)
  L-histidine = trans-urocanate + NH4(+) [RHEA:21232]
Step 2 of 3: urocanate hydratase (EC 4.2.1.49). Genes: hutU (G4G71_25230, A0A7Z3BQD5), hutU (G4G71_05190, A0A7Z3GNS1)
  4-imidazolone-5-propanoate = trans-urocanate + H2O [RHEA:13101]
Step 3 of 3: imidazolonepropionase (EC 3.5.2.7). Genes: hutI (G4G71_05220, A0A7Z3BI62)
  4-imidazolone-5-propanoate + H2O = N-formimidoyl-L-glutamate [RHEA:23660]
